A KEGG organism pathway
Organism: Janthinobacterium lividum (Prokaryotes > Bacteria > Betaproteobacteria > Janthinobacterium)
Projected from a reference pathway through KEGG orthologs, so not all of it need apply to this organism.

## Interactions and regulation (reference wiring, genes placed by orthology)
Key: -> activation, -| inhibition, => induced expression, =| repressed expression, --- binding, -+- dissociation, ..> indirect effect, -/- lost interaction, ... state change.
G3257_05375 [MMAB] -> Cob(II)alamin (binding/association)

## Genes
G3257_05375: cob(I)yrinic acid a,c-diamide adenosyltransferase [K00798; EC 2.5.1.17]
metH (G3257_04970): methionine synthase [K00548; EC 2.1.1.13]

The pathway described above: Cobalamin transport and metabolism - Janthinobacterium lividum
KEGG pathway jlv04980
Class: Organismal Systems > Digestive system
